Organism: Leminorella richardii. Proteins placed by automatic annotation (unreviewed entries).

Sub-pathway: phenylpyruvate from prephenate
Step 1 of 1: prephenate dehydratase (EC 4.2.1.51); chorismate mutase (EC 5.4.99.5). Genes: pheA (NCTC12151_00954, A0A2X4UMV3)
  prephenate + H(+) = 3-phenylpyruvate + CO2 + H2O [RHEA:21648]
  chorismate = prephenate [RHEA:13897]

Pathway: L-phenylalanine biosynthesis (amino-acid biosynthesis) in Leminorella richardii.
